L-alanine degradation via dehydrogenase pathway in Paenibacillus albus

Class: Amino-acid degradation. Proteins placed by automatic annotation (unreviewed entries).

Sub-pathway: NH(3) and pyruvate from L-alanine
Step 1 of 1: alanine dehydrogenase (EC 1.4.1.1). Genes: ald (EJC50_00570, A0A3S8ZY13), ald (EJC50_14080, A0A3S9A4M8)
  L-alanine + NAD(+) + H2O = pyruvate + NH4(+) + NADH + H(+) [RHEA:18405]
